Glioma - Puma concolor (puma)
KEGG pathway pcoo05214
Organism: Puma concolor (puma) (Eukaryotes > Animals > Mammals > Carnivora)
Projected from a reference pathway through KEGG orthologs, so not all of it need apply to this organism.
Class: Human Diseases > Cancer: specific types

Interactions and regulation (reference wiring, genes placed by orthology):
* EGF activates EGFR.
* EGFR activates PLCG1/PLCG2 and SHC1 group (SHC1, SHC2, SHC3, SHC4) by phosphorylation.
* EGFR activates PIK3CD group (PIK3CD, PIK3CB, PIK3CA, PIK3R1, PIK3R3).
* PLCG1/PLCG2 activates D-myo-Inositol 1,4,5-trisphosphate and Diacylglycerol.
* Diacylglycerol activates PRKCA/PRKCB/PRKCG.
* PRKCA/PRKCB/PRKCG indirectly activates KRAS/NRAS.
* KRAS/NRAS activates BRAF/RAF1/ARAF and PIK3CD group.
* PIK3CD group activates Phosphatidylinositol-3,4,5-trisphosphate.
* Phosphatidylinositol-3,4,5-trisphosphate activates AKT2/AKT3.
* AKT2/AKT3 activates MTOR by phosphorylation.
* BRAF/RAF1/ARAF activates MAP2K1/MAP2K2 by phosphorylation.
* MAP2K1/MAP2K2 activates MAPK3/MAPK1 by phosphorylation.
* SHC1 group activates GRB2.
* GRB2 activates SOS2/SOS1.
* SOS2/SOS1 activates KRAS/NRAS.
* TGFA activates EGFR.
* PDGFB activates PDGFRA/PDGFRB.
* PDGFRA/PDGFRB activates PLCG1/PLCG2 and SHC1 group by phosphorylation.
* PDGFRA/PDGFRB activates PIK3CD group.
* IGF1 activates IGF1R.
* IGF1R activates PLCG1/PLCG2 and SHC1 group by phosphorylation.
* IGF1R activates PIK3CD group.
* Calcium cation activates CALM3 group (CALM3, CALM1, CALML4, CALM2, 112867219 [CALM], 112867742 [CALM]) and PRKCA/PRKCB/PRKCG.
* CALM3 group activates CAMK1G group (CAMK1G, CAMK1, CAMK1D, CAMK2G, CAMK2D, CAMK2B, CAMK2A, CAMK4).
* CAMK1G group indirectly activates KRAS/NRAS.
* 112871737 [CDKN2A] has lost its interaction with MDM2.
* MDM2 inhibits TP53.
* TP53 induces expression of CDKN1A.
* CDKN1A inhibits CDK4/CDK6.
* CDK4/CDK6 phosphorylates RB1.
* RB1 dissociates from E2F1/E2F2/E2F3.
* PTEN has lost its interaction with Phosphatidylinositol-3,4,5-trisphosphate.
* D-myo-Inositol 1,4,5-trisphosphate activates PLCG1/PLCG2.
* 112871737 [CDKN2A] has lost its interaction with CDK4/CDK6.
* TP53 has lost its interaction with CDKN1A, GADD45A, BAK1, DDB2 and POLK.
* CDK4/CDK6 phosphorylates RB1.

Genes:
* PIK3CD (112848856): phosphatidylinositol 4,5-bisphosphate 3-kinase catalytic subunit delta isoform [K00922; EC 2.7.1.153]
* PIK3CB (112849397): phosphatidylinositol 4,5-bisphosphate 3-kinase catalytic subunit beta isoform [K00922; EC 2.7.1.153]
* PIK3CA (112849524): phosphatidylinositol 4,5-bisphosphate 3-kinase catalytic subunit alpha isoform [K00922; EC 2.7.1.153]
* PTEN (112851584): phosphatidylinositol 3,4,5-trisphosphate 3-phosphatase and dual-specificity protein phosphatase PTEN [K01110; EC 3.1.3.16, 3.1.3.48, 3.1.3.67]
* PLCG1 (112869500): 1-phosphatidylinositol 4,5-bisphosphate phosphodiesterase gamma-1 [K01116; EC 3.1.4.11]
* CDK4 (112863780): cyclin-dependent kinase 4 [K02089; EC 2.7.11.22]
* CDK6 (112866704): cyclin-dependent kinase 6 [K02091; EC 2.7.11.22]
* CALM3 (112850749): calmodulin-3 [K02183]
* CALM1 (112856098): calmodulin-like [K02183]
* CALML4 (112856351): LOW QUALITY PROTEIN: calmodulin-like protein 4 [K02183]
* 112867219: calmodulin-like protein 3 [K02183]
* 112867742: calmodulin-like [K02183]
* CALM2 (112868964): calmodulin-2 [K02183]
* PIK3R1 (112861619): phosphatidylinositol 3-kinase regulatory subunit alpha isoform X1 [K02649]
* PIK3R3 (112868847): phosphoinositide-3-kinase regulatory subunit alpha/beta/delta [K02649]
* PRKCA (112864470): LOW QUALITY PROTEIN: protein kinase C alpha type [K02677; EC 2.7.11.13]
* SOS2 (112855446): son of sevenless homolog 2 [K03099]
* SOS1 (112864130): son of sevenless homolog 1 [K03099]
* POLK (112861098): DNA polymerase kappa [K03511; EC 2.7.7.7]
* EGF (112858016): pro-epidermal growth factor isoform X1 [K04357]
* EGFR (112860068): epidermal growth factor receptor [K04361; EC 2.7.10.1]
* PDGFRA (112858116): platelet-derived growth factor receptor alpha isoform X1 [K04363; EC 2.7.10.1]
* GRB2 (112864567): growth factor receptor-bound protein 2 isoform X1 [K04364]
* BRAF (112866443): serine/threonine-protein kinase B-raf [K04365; EC 2.7.11.1]
* RAF1 (112859466): RAF proto-oncogene serine/threonine-protein kinase isoform X1 [K04366; EC 2.7.11.1]
* MAP2K1 (112855545): dual specificity mitogen-activated protein kinase kinase 1 [K04368; EC 2.7.12.2]
* MAP2K2 (112852828): dual specificity mitogen-activated protein kinase kinase 2 [K04369; EC 2.7.12.2]
* MAPK3 (112856394): mitogen-activated protein kinase 3 [K04371; EC 2.7.11.24]
* MAPK1 (112870302): mitogen-activated protein kinase 1 [K04371; EC 2.7.11.24]
* GADD45A (112867941): growth arrest and DNA damage-inducible protein GADD45 alpha isoform X1 [K04402]
* TP53 (112856999): LOW QUALITY PROTEIN: cellular tumor antigen p53 [K04451]
* AKT2 (112851313): RAC-beta serine/threonine-protein kinase [K04456; EC 2.7.11.1]
* AKT3 (112863208): RAC-gamma serine/threonine-protein kinase [K04456; EC 2.7.11.1]
* CAMK2G (112854376): calcium/calmodulin-dependent protein kinase type II subunit gamma [K04515; EC 2.7.11.17]
* CAMK2D (112858645): calcium/calmodulin-dependent protein kinase type II subunit delta isoform X1 [K04515; EC 2.7.11.17]
* CAMK2B (112859917): calcium/calmodulin-dependent protein kinase type II subunit beta [K04515; EC 2.7.11.17]
* CAMK2A (112860328): calcium/calmodulin-dependent protein kinase type II subunit alpha isoform X1 [K04515; EC 2.7.11.17]
* IGF1R (112855479): insulin-like growth factor 1 receptor [K05087; EC 2.7.10.1]
* PDGFRB (112860921): platelet-derived growth factor receptor beta isoform X1 [K05089; EC 2.7.10.1]
* IGF1 (112863499): insulin-like growth factor I isoform X1 [K05459]
* PLCG2 (112857487): 1-phosphatidylinositol 4,5-bisphosphate phosphodiesterase gamma-2 [K05859; EC 3.1.4.11]
* CAMK4 (112861108): calcium/calmodulin-dependent protein kinase type IV [K05869; EC 2.7.11.17]
* SHC1 (112851716): SHC-transforming protein 1 [K06279]
* RB1 (112860822): retinoblastoma-associated protein [K06618]
* E2F3 (112853567): LOW QUALITY PROTEIN: transcription factor E2F3 [K06620]
* 112871737: cyclin-dependent kinase inhibitor 2A-like [K06621]
* CDKN1A (112862831): cyclin-dependent kinase inhibitor 1 [K06625]
* MDM2 (112863934): E3 ubiquitin-protein ligase Mdm2 isoform X1 [K06643; EC 2.3.2.27]
* MTOR (112848905): serine/threonine-protein kinase mTOR [K07203; EC 2.7.11.1]
* KRAS (112868012): GTPase KRas isoform X1 [K07827]
* NRAS (112848478): GTPase NRas [K07828]
* TGFA (112869672): protransforming growth factor alpha [K08774]
* CAMK1G (112857669): calcium/calmodulin-dependent protein kinase type 1G [K08794; EC 2.7.11.17]
* CAMK1 (112859189): calcium/calmodulin-dependent protein kinase type 1 [K08794; EC 2.7.11.17]
* CAMK1D (112867205): calcium/calmodulin-dependent protein kinase type 1D [K08794; EC 2.7.11.17]
* ARAF (112870575): serine/threonine-protein kinase A-Raf [K08845; EC 2.7.11.1]
* E2F2 (112862285): transcription factor E2F2 [K09389]
* DDB2 (112866046): DNA damage-binding protein 2 isoform X1 [K10140]
* BAK1 (112861960): bcl-2 homologous antagonist/killer [K14021]
* PDGFB (112863445): platelet-derived growth factor subunit B [K17386]
* SHC2 (112852752): SHC-transforming protein 2 [K17447]
* SHC3 (112868533): SHC-transforming protein 3 [K17448]
* SHC4 (112856265): SHC-transforming protein 4 [K17449]
* E2F1 (112869529): transcription factor E2F1 [K17454]
* PRKCB (112853117): protein kinase C beta type [K19662; EC 2.7.11.13]
* PRKCG (112850908): protein kinase C gamma type [K19663; EC 2.7.11.13]
